L-tryptophan biosynthesis in Mycobacterium attenuatum

Class: Amino-acid biosynthesis. Proteins placed by automatic annotation (unreviewed entries).

Sub-pathway: L-tryptophan from chorismate
Step 1 of 5: anthranilate synthase (EC 4.1.3.27). Genes: trpE (LAUMK136_02487, A0A498Q2A7)
  chorismate + L-glutamine = anthranilate + pyruvate + L-glutamate + H(+) [RHEA:21732]
Step 2 of 5: anthranilate phosphoribosyltransferase (EC 2.4.2.18). Genes: trpD (LAUMK136_03277, A0A498Q1I5)
  N-(5-phospho-beta-D-ribosyl)anthranilate + diphosphate = 5-phospho-alpha-D-ribose 1-diphosphate + anthranilate [RHEA:11768]
Step 3 of 5: phosphoribosylanthranilate isomerase (EC 5.3.1.24); 1-(5-phosphoribosyl)-5-[(5-phosphoribosylamino)methylideneamino]imidazole-4-carboxamide isomerase (EC 5.3.1.16). Genes: priA_2 (LAUMK136_02479, A0A498Q297)
  N-(5-phospho-beta-D-ribosyl)anthranilate = 1-(2-carboxyphenylamino)-1-deoxy-D-ribulose 5-phosphate [RHEA:21540]
  1-(5-phospho-beta-D-ribosyl)-5-[(5-phospho-beta-D-ribosylamino)methylideneamino]imidazole-4-carboxamide = 5-[(5-phospho-1-deoxy-D-ribulos-1-ylimino)methylamino]-1-(5-phospho-beta-D-ribosyl)imidazole-4-carboxamide [RHEA:15469]
Step 4 of 5: indole-3-glycerol-phosphate synthase (EC 4.1.1.48). Genes: trpC (LAUMK136_02489, A0A498Q089)
  1-(2-carboxyphenylamino)-1-deoxy-D-ribulose 5-phosphate + H(+) = (1S,2R)-1-C-(indol-3-yl)glycerol 3-phosphate + CO2 + H2O [RHEA:23476]
Step 5 of 5: tryptophan synthase (EC 4.2.1.20). Genes: trpB (LAUMK136_02490, A0A498PZJ5), trpA (LAUMK136_02491, A0A498Q1J8)
  (1S,2R)-1-C-(indol-3-yl)glycerol 3-phosphate + L-serine = D-glyceraldehyde 3-phosphate + L-tryptophan + H2O [RHEA:10532]
